Organism: Anaerofustis stercorihominis DSM 17244. Proteins placed by automatic annotation (unreviewed entries).

Sub-pathway: isopentenyl diphosphate from 1-deoxy-D-xylulose 5-phosphate
Step 2 of 6: 2-C-methyl-D-erythritol 4-phosphate cytidylyltransferase (EC 2.7.7.60). Genes: ispD (ANASTE_02276, B1C9I3)
  2-C-methyl-D-erythritol 4-phosphate + CTP + H(+) = 4-CDP-2-C-methyl-D-erythritol + diphosphate [RHEA:13429]
Step 3 of 6: 4-(cytidine 5'-diphospho)-2-C-methyl-D-erythritol kinase (EC 2.7.1.148). Genes: ispE (ANASTE_01659, B1C8P5)
  4-CDP-2-C-methyl-D-erythritol + ATP = 4-CDP-2-C-methyl-D-erythritol 2-phosphate + ADP + H(+) [RHEA:18437]
Step 4 of 6: 2-C-methyl-D-erythritol 2,4-cyclodiphosphate synthase (EC 4.6.1.12). Genes: ispF (ANASTE_01669, B1C8Q5)
  4-CDP-2-C-methyl-D-erythritol 2-phosphate = 2-C-methyl-D-erythritol 2,4-cyclic diphosphate + CMP [RHEA:23864]
Step 5 of 6: (E)-4-hydroxy-3-methylbut-2-enyl-diphosphate synthase (flavodoxin) (EC 1.17.7.3). Genes: ispG (ANASTE_00269, B1C6C9)
  (2E)-4-hydroxy-3-methylbut-2-enyl diphosphate + oxidized [flavodoxin] + H2O + 2 H(+) = 2-C-methyl-D-erythritol 2,4-cyclic diphosphate + reduced [flavodoxin] [RHEA:43604]
Step 6 of 6: 4-hydroxy-3-methylbut-2-enyl diphosphate reductase (EC 1.17.7.4). Genes: ispH (ANASTE_00797, B1C7U3)
  isopentenyl diphosphate + 2 oxidized [2Fe-2S]-[ferredoxin] + H2O = (2E)-4-hydroxy-3-methylbut-2-enyl diphosphate + 2 reduced [2Fe-2S]-[ferredoxin] + 2 H(+) [RHEA:24488]
  dimethylallyl diphosphate + 2 oxidized [2Fe-2S]-[ferredoxin] + H2O = (2E)-4-hydroxy-3-methylbut-2-enyl diphosphate + 2 reduced [2Fe-2S]-[ferredoxin] + 2 H(+) [RHEA:24825]

Pathway: isopentenyl diphosphate biosynthesis via DXP pathway (isoprenoid biosynthesis) in Anaerofustis stercorihominis DSM 17244.
